Organism: Glossina brevipalpis. Proteins placed by automatic annotation (unreviewed entries).

Other members. Genes: GBRI032530 (A0A1A9WUF6)

Pathway: polypeptide chain elongation (protein biosynthesis) in Glossina brevipalpis.
